# Lj4g3v2573630 targets

Organism: Lotus japonicus
Source: PlantRegMap
Method: promoter scan with the factor's binding motif, no further support

Genes with the motif in their promoter (1871):
Lj0g3v0000909, Lj0g3v0001919, Lj0g3v0002519, Lj0g3v0003309, Lj0g3v0004029, Lj0g3v0005749, Lj0g3v0005759, Lj0g3v0006159, Lj0g3v0006169, Lj0g3v0008659, Lj0g3v0008709, Lj0g3v0008769, Lj0g3v0009139, Lj0g3v0009309, Lj0g3v0009319, Lj0g3v0009519, Lj0g3v0009659, Lj0g3v0010029, Lj0g3v0010039, Lj0g3v0010269, Lj0g3v0010279, Lj0g3v0010289, Lj0g3v0010779, Lj0g3v0010889, Lj0g3v0011259,
Lj0g3v0011269, Lj0g3v0011629, Lj0g3v0011659, Lj0g3v0011679, Lj0g3v0012629, Lj0g3v0012709, Lj0g3v0013439, Lj0g3v0013589, Lj0g3v0014289, Lj0g3v0014499, Lj0g3v0014549, Lj0g3v0014899, Lj0g3v0015529, Lj0g3v0015749, Lj0g3v0016389, Lj0g3v0016649, Lj0g3v0016769, Lj0g3v0016819, Lj0g3v0017419, Lj0g3v0017659, Lj0g3v0017909, Lj0g3v0018109, Lj0g3v0018499, Lj0g3v0018879, Lj0g3v0019099,
Lj0g3v0019189, Lj0g3v0020709, Lj0g3v0020869, Lj0g3v0021159, Lj0g3v0021649, Lj0g3v0022069, Lj0g3v0022379, Lj0g3v0022669, Lj0g3v0022679, Lj0g3v0023069, Lj0g3v0024549, Lj0g3v0024559, Lj0g3v0024569, Lj0g3v0024599, Lj0g3v0032619, Lj0g3v0033019, Lj0g3v0033029, Lj0g3v0033179, Lj0g3v0033469, Lj0g3v0034339, Lj0g3v0035309, Lj0g3v0035479, Lj0g3v0036099, Lj0g3v0036329, Lj0g3v0037749,
Lj0g3v0038089, Lj0g3v0039309, Lj0g3v0040429, Lj0g3v0041319, Lj0g3v0041879, Lj0g3v0043649, Lj0g3v0043709, Lj0g3v0044549, Lj0g3v0044559, Lj0g3v0044939, Lj0g3v0046779, Lj0g3v0047649, Lj0g3v0049279, Lj0g3v0049549, Lj0g3v0049989, Lj0g3v0050079, Lj0g3v0050349, Lj0g3v0050609, Lj0g3v0050979, Lj0g3v0053959, Lj0g3v0054379, Lj0g3v0055229, Lj0g3v0056329, Lj0g3v0056499, Lj0g3v0056749,
Lj0g3v0056779, Lj0g3v0057299, Lj0g3v0057379, Lj0g3v0057699, Lj0g3v0057889, Lj0g3v0059909, Lj0g3v0060339, Lj0g3v0060619, Lj0g3v0061259, Lj0g3v0061289, Lj0g3v0061299, Lj0g3v0061509, Lj0g3v0061679, Lj0g3v0061689, Lj0g3v0061699, Lj0g3v0062359, Lj0g3v0062939, Lj0g3v0063549, Lj0g3v0063709, Lj0g3v0064149, Lj0g3v0064679, Lj0g3v0065129, Lj0g3v0065139, Lj0g3v0065209, Lj0g3v0065739,
Lj0g3v0065749, Lj0g3v0065839, Lj0g3v0065979, Lj0g3v0066229, Lj0g3v0067039, Lj0g3v0067209, Lj0g3v0067889, Lj0g3v0068229, Lj0g3v0068269, Lj0g3v0068869, Lj0g3v0068879, Lj0g3v0068899, Lj0g3v0069459, Lj0g3v0069859, Lj0g3v0070159, Lj0g3v0070219, Lj0g3v0070399, Lj0g3v0071029, Lj0g3v0072619, Lj0g3v0072629, Lj0g3v0073409, Lj0g3v0073869, Lj0g3v0074119, Lj0g3v0074939, Lj0g3v0074969,
Lj0g3v0075359, Lj0g3v0075459, Lj0g3v0075759, Lj0g3v0075879, Lj0g3v0076179, Lj0g3v0076299, Lj0g3v0076839, Lj0g3v0077059, Lj0g3v0080259, Lj0g3v0080449, Lj0g3v0080849, Lj0g3v0080969, Lj0g3v0081429, Lj0g3v0082799, Lj0g3v0082809, Lj0g3v0083139, Lj0g3v0083209, Lj0g3v0083279, Lj0g3v0083619, Lj0g3v0083629, Lj0g3v0083919, Lj0g3v0084319, Lj0g3v0084989, Lj0g3v0085139, Lj0g3v0085419,
Lj0g3v0085559, Lj0g3v0085749, Lj0g3v0086439, Lj0g3v0086499, Lj0g3v0086549, Lj0g3v0087129, Lj0g3v0088729, Lj0g3v0088739, Lj0g3v0088829, Lj0g3v0088839, Lj0g3v0089339, Lj0g3v0089409, Lj0g3v0089779, Lj0g3v0089979, Lj0g3v0090829, Lj0g3v0091079, Lj0g3v0091199, Lj0g3v0091319, Lj0g3v0091329, Lj0g3v0092219, Lj0g3v0092899, Lj0g3v0093009, Lj0g3v0093019, Lj0g3v0093169, Lj0g3v0093319,
Lj0g3v0093469, Lj0g3v0093559, Lj0g3v0094029, Lj0g3v0094039, Lj0g3v0094319, Lj0g3v0094629, Lj0g3v0094749, Lj0g3v0095479, Lj0g3v0095569, Lj0g3v0095959, Lj0g3v0096739, Lj0g3v0096839, Lj0g3v0096879, Lj0g3v0096989, Lj0g3v0098029, Lj0g3v0098179, Lj0g3v0098299, Lj0g3v0098939, Lj0g3v0099059, Lj0g3v0099589, Lj0g3v0099659, Lj0g3v0100009, Lj0g3v0100039, Lj0g3v0100049, Lj0g3v0101059,
Lj0g3v0101539, Lj0g3v0101769, Lj0g3v0102079, Lj0g3v0102449, Lj0g3v0103409, Lj0g3v0103819, Lj0g3v0106599, Lj0g3v0107379, Lj0g3v0107409, Lj0g3v0108309, Lj0g3v0109029, Lj0g3v0109639, Lj0g3v0110069, Lj0g3v0110079, Lj0g3v0111239, Lj0g3v0111909, Lj0g3v0111919, Lj0g3v0112819, Lj0g3v0112969, Lj0g3v0113519, Lj0g3v0113529, Lj0g3v0113839, Lj0g3v0114739, Lj0g3v0114969, Lj0g3v0115699,
Lj0g3v0115809, Lj0g3v0116369, Lj0g3v0116739, Lj0g3v0116979, Lj0g3v0117619, Lj0g3v0117999, Lj0g3v0118269, Lj0g3v0118419, Lj0g3v0118959, Lj0g3v0120909, Lj0g3v0121099, Lj0g3v0121109, Lj0g3v0121259, Lj0g3v0122569, Lj0g3v0123529, Lj0g3v0123539, Lj0g3v0124219, Lj0g3v0124959, Lj0g3v0125419, Lj0g3v0125489, Lj0g3v0125669, Lj0g3v0126859, Lj0g3v0127649, Lj0g3v0127839, Lj0g3v0127889,
Lj0g3v0128299, Lj0g3v0128349, Lj0g3v0129099, Lj0g3v0129349, Lj0g3v0129439, Lj0g3v0129499, Lj0g3v0129739, Lj0g3v0129749, Lj0g3v0129829, Lj0g3v0130119, Lj0g3v0131219, Lj0g3v0131339, Lj0g3v0131349, Lj0g3v0131909, Lj0g3v0132319, Lj0g3v0132389, Lj0g3v0132599, Lj0g3v0132719, Lj0g3v0132729, Lj0g3v0133219, Lj0g3v0133739, Lj0g3v0133849, Lj0g3v0133909, Lj0g3v0134089, Lj0g3v0135059,
Lj0g3v0135219, Lj0g3v0135659, Lj0g3v0135669, Lj0g3v0136699, Lj0g3v0137329, Lj0g3v0137589, Lj0g3v0137879, Lj0g3v0138409, Lj0g3v0139949, Lj0g3v0139989, Lj0g3v0140019, Lj0g3v0141429, Lj0g3v0141629, Lj0g3v0141799, Lj0g3v0142219, Lj0g3v0142319, Lj0g3v0143029, Lj0g3v0144189, Lj0g3v0145199, Lj0g3v0145219, Lj0g3v0145259, Lj0g3v0145929, Lj0g3v0145989, Lj0g3v0146599, Lj0g3v0146739,
Lj0g3v0147379, Lj0g3v0148499, Lj0g3v0149019, Lj0g3v0149399, Lj0g3v0150039, Lj0g3v0150069, Lj0g3v0150189, Lj0g3v0150199, Lj0g3v0153309, Lj0g3v0153789, Lj0g3v0154089, Lj0g3v0154739, Lj0g3v0154749, Lj0g3v0155239, Lj0g3v0155399, Lj0g3v0155539, Lj0g3v0156089, Lj0g3v0156099, Lj0g3v0156299, Lj0g3v0156699, Lj0g3v0156979, Lj0g3v0157109, Lj0g3v0157319, Lj0g3v0158059, Lj0g3v0158299,
Lj0g3v0158309, Lj0g3v0158449, Lj0g3v0159529, Lj0g3v0159969, Lj0g3v0160429, Lj0g3v0160569, Lj0g3v0160969, Lj0g3v0163749, Lj0g3v0164959, Lj0g3v0165029, Lj0g3v0166189, Lj0g3v0166949, Lj0g3v0167209, Lj0g3v0167529, Lj0g3v0168179, Lj0g3v0168249, Lj0g3v0168769, Lj0g3v0169909, Lj0g3v0170029, Lj0g3v0170739, Lj0g3v0170749, Lj0g3v0170969, Lj0g3v0172279, Lj0g3v0172869, Lj0g3v0175899,
Lj0g3v0176329, Lj0g3v0176739, Lj0g3v0177019, Lj0g3v0177029, Lj0g3v0177099, Lj0g3v0177239, Lj0g3v0177539, Lj0g3v0178939, Lj0g3v0179479, Lj0g3v0179619, Lj0g3v0180499, Lj0g3v0180839, Lj0g3v0181769, Lj0g3v0181779, Lj0g3v0181889, Lj0g3v0185189, Lj0g3v0185579, Lj0g3v0185829, Lj0g3v0185849, Lj0g3v0186039, Lj0g3v0186539, Lj0g3v0186949, Lj0g3v0187829, Lj0g3v0187949, Lj0g3v0188699,
Lj0g3v0188859, Lj0g3v0189059, Lj0g3v0189419, Lj0g3v0189879, Lj0g3v0191619, Lj0g3v0191709, Lj0g3v0192199, Lj0g3v0192269, Lj0g3v0192749, Lj0g3v0193189, Lj0g3v0193239, Lj0g3v0193359, Lj0g3v0193969, Lj0g3v0194559, Lj0g3v0194639, Lj0g3v0195139, Lj0g3v0195269, Lj0g3v0195439, Lj0g3v0195569, Lj0g3v0196129, Lj0g3v0196139, Lj0g3v0196179, Lj0g3v0196189, Lj0g3v0196629, Lj0g3v0196639,
Lj0g3v0197269, Lj0g3v0198689, Lj0g3v0198829, Lj0g3v0199379, Lj0g3v0199559, Lj0g3v0199569, Lj0g3v0199609, Lj0g3v0200769, Lj0g3v0201849, Lj0g3v0203249, Lj0g3v0203259, Lj0g3v0203309, Lj0g3v0203529, Lj0g3v0203729, Lj0g3v0204209, Lj0g3v0204749, Lj0g3v0205899, Lj0g3v0206339, Lj0g3v0207219, Lj0g3v0207609, Lj0g3v0208109, Lj0g3v0208489, Lj0g3v0211309, Lj0g3v0211459, Lj0g3v0212469,
Lj0g3v0214169, Lj0g3v0215169, Lj0g3v0216579, Lj0g3v0217429, Lj0g3v0217439, Lj0g3v0217449, Lj0g3v0217599, Lj0g3v0217809, Lj0g3v0218559, Lj0g3v0218689, Lj0g3v0220009, Lj0g3v0220839, Lj0g3v0222109, Lj0g3v0222479, Lj0g3v0222529, Lj0g3v0222819, Lj0g3v0223049, Lj0g3v0223059, Lj0g3v0223439, Lj0g3v0223609, Lj0g3v0223629, Lj0g3v0224069, Lj0g3v0224169, Lj0g3v0224179, Lj0g3v0225199,
Lj0g3v0226989, Lj0g3v0227079, Lj0g3v0227089, Lj0g3v0227209, Lj0g3v0227889, Lj0g3v0229139, Lj0g3v0229209, Lj0g3v0229509, Lj0g3v0229679, Lj0g3v0231419, Lj0g3v0231529, Lj0g3v0231849, Lj0g3v0233299, Lj0g3v0233879, Lj0g3v0234899, Lj0g3v0235409, Lj0g3v0235979, Lj0g3v0236999, Lj0g3v0237169, Lj0g3v0237449, Lj0g3v0237499, Lj0g3v0237879, Lj0g3v0237969, Lj0g3v0238059, Lj0g3v0238189,
Lj0g3v0238199, Lj0g3v0238229, Lj0g3v0239049, Lj0g3v0239409, Lj0g3v0240719, Lj0g3v0240779, Lj0g3v0243609, Lj0g3v0244009, Lj0g3v0244049, Lj0g3v0244149, Lj0g3v0244179, Lj0g3v0245319, Lj0g3v0245489, Lj0g3v0245709, Lj0g3v0246099, Lj0g3v0246619, Lj0g3v0247299, Lj0g3v0248109, Lj0g3v0249259, Lj0g3v0249649, Lj0g3v0250219, Lj0g3v0250229, Lj0g3v0250579, Lj0g3v0250589, Lj0g3v0251349,
Lj0g3v0251469, Lj0g3v0251699, Lj0g3v0251759, Lj0g3v0252079, Lj0g3v0253079, Lj0g3v0253319, Lj0g3v0253619, Lj0g3v0254469, Lj0g3v0254499, Lj0g3v0255739, Lj0g3v0256339, Lj0g3v0256349, Lj0g3v0256539, Lj0g3v0257069, Lj0g3v0257849, Lj0g3v0257859, Lj0g3v0258129, Lj0g3v0258279, Lj0g3v0258539, Lj0g3v0258919, Lj0g3v0259879, Lj0g3v0259899, Lj0g3v0260109, Lj0g3v0260349, Lj0g3v0260559,
Lj0g3v0260719, Lj0g3v0261699, Lj0g3v0261819, Lj0g3v0261829, Lj0g3v0261869, Lj0g3v0261979, Lj0g3v0264019, Lj0g3v0264699, Lj0g3v0265809, Lj0g3v0267479, Lj0g3v0267689, Lj0g3v0271349, Lj0g3v0271499, Lj0g3v0271569, Lj0g3v0271599, Lj0g3v0272569, Lj0g3v0272679, Lj0g3v0272689, Lj0g3v0272799, Lj0g3v0273229, Lj0g3v0273489, Lj0g3v0273879, Lj0g3v0274559, Lj0g3v0275039, Lj0g3v0275129,
Lj0g3v0275209, Lj0g3v0275219, Lj0g3v0275309, Lj0g3v0275679, Lj0g3v0276529, Lj0g3v0276799, Lj0g3v0277179, Lj0g3v0277189, Lj0g3v0277429, Lj0g3v0277459, Lj0g3v0281259, Lj0g3v0281899, Lj0g3v0282039, Lj0g3v0282049, Lj0g3v0282259, Lj0g3v0282449, Lj0g3v0282649, Lj0g3v0282689, Lj0g3v0283669, Lj0g3v0283749, Lj0g3v0283989, Lj0g3v0284489, Lj0g3v0284549, Lj0g3v0284949, Lj0g3v0285549,
Lj0g3v0287169, Lj0g3v0287649, Lj0g3v0287749, Lj0g3v0288279, Lj0g3v0288719, Lj1g3v0015500, Lj1g3v0027700, Lj1g3v0084860, Lj1g3v0112570, Lj1g3v0112630, Lj1g3v0116360, Lj1g3v0116720, Lj1g3v0129660, Lj1g3v0129670, Lj1g3v0141300, Lj1g3v0175780, Lj1g3v0203200, Lj1g3v0224270, Lj1g3v0244650, Lj1g3v0250190, Lj1g3v0267450, Lj1g3v0318430, Lj1g3v0318600, Lj1g3v0318610, Lj1g3v0410150,
Lj1g3v0411210, Lj1g3v0411350, Lj1g3v0414830, Lj1g3v0415200, Lj1g3v0416050, Lj1g3v0416140, Lj1g3v0416150, Lj1g3v0448980, Lj1g3v0450220, Lj1g3v0487830, Lj1g3v0569230, Lj1g3v0569310, Lj1g3v0579560, Lj1g3v0604860, Lj1g3v0605000, Lj1g3v0606350, Lj1g3v0606360, Lj1g3v0695070, Lj1g3v0715590, Lj1g3v0726930, Lj1g3v0726940, Lj1g3v0839130, Lj1g3v0841190, Lj1g3v0841500, Lj1g3v0874240,
Lj1g3v0874250, Lj1g3v0886570, Lj1g3v0912000, Lj1g3v0912020, Lj1g3v0913300, Lj1g3v0948550, Lj1g3v0984180, Lj1g3v0984190, Lj1g3v0984330, Lj1g3v0984440, Lj1g3v0984450, Lj1g3v1063550, Lj1g3v1063560, Lj1g3v1077710, Lj1g3v1079060, Lj1g3v1079400, Lj1g3v1079410, Lj1g3v1079450, Lj1g3v1079700, Lj1g3v1090900, Lj1g3v1090970, Lj1g3v1091030, Lj1g3v1134080, Lj1g3v1205680, Lj1g3v1217920,
Lj1g3v1290380, Lj1g3v1302660, Lj1g3v1318250, Lj1g3v1318330, Lj1g3v1356810, Lj1g3v1357960, Lj1g3v1362020, Lj1g3v1386430, Lj1g3v1387000, Lj1g3v1388120, Lj1g3v1466240, Lj1g3v1479490, Lj1g3v1486260, Lj1g3v1486350, Lj1g3v1527610, Lj1g3v1559020, Lj1g3v1584660, Lj1g3v1649040, Lj1g3v1663430, Lj1g3v1676610, Lj1g3v1686740, Lj1g3v1756680, Lj1g3v1787580, Lj1g3v1788300, Lj1g3v1798550,
Lj1g3v1798820, Lj1g3v1841210, Lj1g3v1901630, Lj1g3v1932460, Lj1g3v1968380, Lj1g3v2001870, Lj1g3v2011910, Lj1g3v2033030, Lj1g3v2036410, Lj1g3v2036760, Lj1g3v2064310, Lj1g3v2065500, Lj1g3v2065510, Lj1g3v2095740, Lj1g3v2124830, Lj1g3v2126040, Lj1g3v2162790, Lj1g3v2184150, Lj1g3v2267270, Lj1g3v2279490, Lj1g3v2294880, Lj1g3v2296380, Lj1g3v2300840, Lj1g3v2370090, Lj1g3v2404400,
Lj1g3v2418700, Lj1g3v2446010, Lj1g3v2447090, Lj1g3v2482360, Lj1g3v2533760, Lj1g3v2582320, Lj1g3v2584570, Lj1g3v2610260, Lj1g3v2627520, Lj1g3v2634030, Lj1g3v2671440, Lj1g3v2693750, Lj1g3v2822770, Lj1g3v2835980, Lj1g3v2836990, Lj1g3v2883840, Lj1g3v2910560, Lj1g3v2924230, Lj1g3v2925260, Lj1g3v2940710, Lj1g3v2952410, Lj1g3v2984480, Lj1g3v2996650, Lj1g3v3020980, Lj1g3v3021080,
Lj1g3v3022470, Lj1g3v3024070, Lj1g3v3103960, Lj1g3v3116500, Lj1g3v3137820, Lj1g3v3137820.2, Lj1g3v3171140, Lj1g3v3182460, Lj1g3v3218150, Lj1g3v3234470, Lj1g3v3234480, Lj1g3v3268810, Lj1g3v3317420, Lj1g3v3328810, Lj1g3v3328940, Lj1g3v3329010, Lj1g3v3329220, Lj1g3v3330560, Lj1g3v3354030, Lj1g3v3356560, Lj1g3v3381010, Lj1g3v3385840, Lj1g3v3385870, Lj1g3v3385880, Lj1g3v3385890,
Lj1g3v3405580, Lj1g3v3441350, Lj1g3v3443700, Lj1g3v3444000, Lj1g3v3458510, Lj1g3v3462900, Lj1g3v3476150, Lj1g3v3528320, Lj1g3v3529470, Lj1g3v3529480, Lj1g3v3542700, Lj1g3v3558180, Lj1g3v3631730, Lj1g3v3631740, Lj1g3v3646600, Lj1g3v3690000, Lj1g3v3690090, Lj1g3v3705130, Lj1g3v3716270, Lj1g3v3716280, Lj1g3v3716940, Lj1g3v3740580, Lj1g3v3740600, Lj1g3v3768320, Lj1g3v3768340,
Lj1g3v3832540, Lj1g3v3833590, Lj1g3v3834060, Lj1g3v3847200, Lj1g3v3847290, Lj1g3v3858550, Lj1g3v3892220, Lj1g3v3902700, Lj1g3v3902760, Lj1g3v3904290, Lj1g3v3905680, Lj1g3v3944890, Lj1g3v3964630, Lj1g3v3964640, Lj1g3v3964670, Lj1g3v3964680, Lj1g3v3964690, Lj1g3v3974840, Lj1g3v3974930, Lj1g3v3975010, Lj1g3v3991520, Lj1g3v4047170, Lj1g3v4048460, Lj1g3v4080580, Lj1g3v4140640,
Lj1g3v4226760, Lj1g3v4226860, Lj1g3v4226930, Lj1g3v4251280, Lj1g3v4252320, Lj1g3v4289090, Lj1g3v4317430, Lj1g3v4317630, Lj1g3v4404420, Lj1g3v4405450, Lj1g3v4433190, Lj1g3v4434210, Lj1g3v4434280, Lj1g3v4446590, Lj1g3v4467760, Lj1g3v4483870, Lj1g3v4485290, Lj1g3v4505380, Lj1g3v4515620, Lj1g3v4528350, Lj1g3v4538930, Lj1g3v4549000, Lj1g3v4549010, Lj1g3v4552370, Lj1g3v4554430,
Lj1g3v4565160, Lj1g3v4578370, Lj1g3v4578490, Lj1g3v4578800, Lj1g3v4578810, Lj1g3v4579540, Lj1g3v4590810, Lj1g3v4590820, Lj1g3v4657800, Lj1g3v4680350, Lj1g3v4691480, Lj1g3v4691490, Lj1g3v4691710, Lj1g3v4693010, Lj1g3v4694420, Lj1g3v4695510, Lj1g3v4699650, Lj1g3v4703000, Lj1g3v4717450, Lj1g3v4764500, Lj1g3v4764550, Lj1g3v4764690, Lj1g3v4765110, Lj1g3v4765120, Lj1g3v4778420,
Lj1g3v4804060, Lj1g3v4807560, Lj1g3v4819960, Lj1g3v4820050, Lj1g3v4830360, Lj1g3v4864240, Lj1g3v4865380, Lj1g3v4885860, Lj1g3v4897990, Lj1g3v4901100, Lj1g3v4916340, Lj1g3v4918580, Lj1g3v4918590, Lj1g3v4918610, Lj1g3v4931710, Lj1g3v4931720, Lj1g3v4955020, Lj1g3v4958890, Lj1g3v4979980, Lj1g3v4979990, Lj1g3v4998370, Lj1g3v5000610, Lj1g3v5020760, Lj1g3v5020890, Lj1g3v5021090,
Lj1g3v5021100, Lj1g3v5021120, Lj1g3v5021210, Lj1g3v5031310, Lj1g3v5034550, Lj1g3v5036120, Lj1g3v5060700, Lj1g3v5060710, Lj1g3v5060830, Lj1g3v5062430, Lj1g3v5062780, Lj2g3v0000190, Lj2g3v0000200, Lj2g3v0000290, Lj2g3v0025910, Lj2g3v0039330, Lj2g3v0062150, Lj2g3v0146680, Lj2g3v0156940, Lj2g3v0194180, Lj2g3v0205580, Lj2g3v0226950, Lj2g3v0227150, Lj2g3v0287050, Lj2g3v0320520,
Lj2g3v0435410, Lj2g3v0523310, Lj2g3v0523400, Lj2g3v0523430, Lj2g3v0547900, Lj2g3v0571430, Lj2g3v0582830, Lj2g3v0604100.3, Lj2g3v0605450, Lj2g3v0609790, Lj2g3v0621680, Lj2g3v0632270, Lj2g3v0632480, Lj2g3v0632530, Lj2g3v0634940, Lj2g3v0635850, Lj2g3v0636000, Lj2g3v0636070, Lj2g3v0636780, Lj2g3v0661330, Lj2g3v0688010, Lj2g3v0690390, Lj2g3v0704830, Lj2g3v0724290, Lj2g3v0725300,
Lj2g3v0742050, Lj2g3v0742090, Lj2g3v0743230, Lj2g3v0743240, Lj2g3v0808890, Lj2g3v0855340, Lj2g3v0856580, Lj2g3v0878750, Lj2g3v0893290, Lj2g3v0911870, Lj2g3v0911880, Lj2g3v0911900, Lj2g3v0911910, Lj2g3v0911930, Lj2g3v0911940, Lj2g3v0914250, Lj2g3v0914620, Lj2g3v0915120, Lj2g3v0916130, Lj2g3v0916180, Lj2g3v0934030, Lj2g3v0934050, Lj2g3v0946300, Lj2g3v1014200, Lj2g3v1022720,
Lj2g3v1034430, Lj2g3v1068860, Lj2g3v1079540, Lj2g3v1079550, Lj2g3v1079660, Lj2g3v1090820, Lj2g3v1102980, Lj2g3v1105220, Lj2g3v1106440, Lj2g3v1141910, Lj2g3v1155190, Lj2g3v1172610, Lj2g3v1182820, Lj2g3v1182830, Lj2g3v1196330, Lj2g3v1198850, Lj2g3v1252700, Lj2g3v1277680, Lj2g3v1277700, Lj2g3v1280030, Lj2g3v1337670, Lj2g3v1378870, Lj2g3v1389260, Lj2g3v1389270, Lj2g3v1389420,
Lj2g3v1403800, Lj2g3v1415360, Lj2g3v1437290, Lj2g3v1454950, Lj2g3v1455120, Lj2g3v1457570, Lj2g3v1468060, Lj2g3v1468360, Lj2g3v1468410, Lj2g3v1468430, Lj2g3v1469750, Lj2g3v1510620, Lj2g3v1549570, Lj2g3v1550380, Lj2g3v1560860, Lj2g3v1573010, Lj2g3v1573080, Lj2g3v1588520, Lj2g3v1613160, Lj2g3v1647760, Lj2g3v1649210, Lj2g3v1659230, Lj2g3v1659390, Lj2g3v1659400, Lj2g3v1670880,
Lj2g3v1670930, Lj2g3v1734750, Lj2g3v1816260, Lj2g3v1880810, Lj2g3v1890970, Lj2g3v1925730, Lj2g3v1968240, Lj2g3v1979670, Lj2g3v1980770, Lj2g3v1984140, Lj2g3v1984480, Lj2g3v1984710, Lj2g3v1984800, Lj2g3v1989030, Lj2g3v1989060, Lj2g3v1989180, Lj2g3v2002150, Lj2g3v2002770, Lj2g3v2002890, Lj2g3v2017260, Lj2g3v2085470, Lj2g3v2087770, Lj2g3v2087880, Lj2g3v2087980, Lj2g3v2088170,
Lj2g3v2089610, Lj2g3v2089700, Lj2g3v2089780, Lj2g3v2125550, Lj2g3v2125560, Lj2g3v2172970, Lj2g3v2172980, Lj2g3v2183190, Lj2g3v2220820, Lj2g3v2256310, Lj2g3v2315100, Lj2g3v2353640, Lj2g3v2365810, Lj2g3v2365830, Lj2g3v2512070, Lj2g3v2532150, Lj2g3v2537560, Lj2g3v2540760, Lj2g3v2574430, Lj2g3v2599880, Lj2g3v2724450, Lj2g3v2725470, Lj2g3v2758910, Lj2g3v2794520, Lj2g3v2843080,
Lj2g3v2843500, Lj2g3v2843640, Lj2g3v2899840, Lj2g3v2899890, Lj2g3v2899940, Lj2g3v2902350, Lj2g3v2904940, Lj2g3v2972750, Lj2g3v2974820, Lj2g3v2985990, Lj2g3v3007320, Lj2g3v3007330, Lj2g3v3032990, Lj2g3v3034020, Lj2g3v3071900, Lj2g3v3084230, Lj2g3v3209730, Lj2g3v3246890, Lj2g3v3318990, Lj2g3v3319440, Lj2g3v3323900, Lj2g3v3336120, Lj2g3v3339660, Lj2g3v3339710, Lj3g3v0044310,
Lj3g3v0129400, Lj3g3v0258380, Lj3g3v0258390, Lj3g3v0273590, Lj3g3v0290090, Lj3g3v0290400, Lj3g3v0290410, Lj3g3v0302760, Lj3g3v0312140, Lj3g3v0313150, Lj3g3v0323440, Lj3g3v0323450, Lj3g3v0336720, Lj3g3v0339060, Lj3g3v0339180, Lj3g3v0394880, Lj3g3v0397180, Lj3g3v0423810, Lj3g3v0428420, Lj3g3v0449870, Lj3g3v0461750, Lj3g3v0461960, Lj3g3v0478050, Lj3g3v0488380, Lj3g3v0488390,
Lj3g3v0488430, Lj3g3v0488440, Lj3g3v0548300, Lj3g3v0602620, Lj3g3v0602630, Lj3g3v0602650, Lj3g3v0614850, Lj3g3v0618160, Lj3g3v0618170, Lj3g3v0618190, Lj3g3v0642570, Lj3g3v0652730, Lj3g3v0663830, Lj3g3v0669170, Lj3g3v0708110, Lj3g3v0708130, Lj3g3v0708160, Lj3g3v0708170, Lj3g3v0718410, Lj3g3v0718740, Lj3g3v0730290, Lj3g3v0744630, Lj3g3v0821100, Lj3g3v0821380, Lj3g3v0827200,
Lj3g3v0928220, Lj3g3v0935510, Lj3g3v0948260, Lj3g3v0948440, Lj3g3v0948870, Lj3g3v0948880, Lj3g3v0948920, Lj3g3v0948930, Lj3g3v0948990, Lj3g3v0950960, Lj3g3v0951060, Lj3g3v0965530, Lj3g3v0966260, Lj3g3v1015520, Lj3g3v1015530, Lj3g3v1038670, Lj3g3v1048890, Lj3g3v1048940, Lj3g3v1059130, Lj3g3v1061390, Lj3g3v1064730, Lj3g3v1064840, Lj3g3v1101690, Lj3g3v1113510, Lj3g3v1114690,
Lj3g3v1132410, Lj3g3v1145920, Lj3g3v1149120, Lj3g3v1149140, Lj3g3v1193460, Lj3g3v1238790, Lj3g3v1249990, Lj3g3v1250000, Lj3g3v1261120, Lj3g3v1294380, Lj3g3v1294530, Lj3g3v1295920, Lj3g3v1295950, Lj3g3v1339070, Lj3g3v1340580, Lj3g3v1393720, Lj3g3v1393760, Lj3g3v1407350, Lj3g3v1427070, Lj3g3v1427080, Lj3g3v1474600, Lj3g3v1487020, Lj3g3v1487080, Lj3g3v1517570, Lj3g3v1527620,
Lj3g3v1542480, Lj3g3v1543490, Lj3g3v1602800, Lj3g3v1602810, Lj3g3v1631860, Lj3g3v1631900, Lj3g3v1652350, Lj3g3v1652380, Lj3g3v1666030, Lj3g3v1668300, Lj3g3v1670360, Lj3g3v1729120, Lj3g3v1770650, Lj3g3v1770810, Lj3g3v1772910, Lj3g3v1788980, Lj3g3v1789110, Lj3g3v1834160, Lj3g3v1876190, Lj3g3v1876250, Lj3g3v1876300, Lj3g3v1906500, Lj3g3v1970080, Lj3g3v1970090, Lj3g3v1970100,
Lj3g3v1983580, Lj3g3v1983610, Lj3g3v2054370, Lj3g3v2098150, Lj3g3v2186970, Lj3g3v2188150, Lj3g3v2225730, Lj3g3v2236820, Lj3g3v2315270, Lj3g3v2315470, Lj3g3v2318070, Lj3g3v2318140, Lj3g3v2318150, Lj3g3v2318210, Lj3g3v2320620, Lj3g3v2320650, Lj3g3v2320700, Lj3g3v2364180, Lj3g3v2388610, Lj3g3v2441850, Lj3g3v2477650, Lj3g3v2477690, Lj3g3v2477730, Lj3g3v2484140, Lj3g3v2517670,
Lj3g3v2517860.2, Lj3g3v2531210, Lj3g3v2575790, Lj3g3v2575920, Lj3g3v2576200, Lj3g3v2576250, Lj3g3v2576260, Lj3g3v2591400, Lj3g3v2634530, Lj3g3v2645600, Lj3g3v2666520, Lj3g3v2679630, Lj3g3v2720160, Lj3g3v2721410, Lj3g3v2721420, Lj3g3v2722600, Lj3g3v2723860, Lj3g3v2737510, Lj3g3v2769300, Lj3g3v2769310, Lj3g3v2809140, Lj3g3v2838440, Lj3g3v2888230, Lj3g3v2888620, Lj3g3v2888700,
Lj3g3v2900800, Lj3g3v2907330, Lj3g3v2908670, Lj3g3v2920850, Lj3g3v2921110, Lj3g3v2983960, Lj3g3v2988250, Lj3g3v2994570, Lj3g3v3006390, Lj3g3v3081240, Lj3g3v3086020, Lj3g3v3097570, Lj3g3v3155130, Lj3g3v3155140, Lj3g3v3165170, Lj3g3v3189720, Lj3g3v3211100, Lj3g3v3235480, Lj3g3v3242100, Lj3g3v3315950, Lj3g3v3315970, Lj3g3v3336120, Lj3g3v3336200, Lj3g3v3338170, Lj3g3v3338180,
Lj3g3v3338330, Lj3g3v3338350, Lj3g3v3338410, Lj3g3v3360930, Lj3g3v3374620, Lj3g3v3376040, Lj3g3v3406960, Lj3g3v3406970, Lj3g3v3430130, Lj3g3v3430140, Lj3g3v3513470, Lj3g3v3553960, Lj3g3v3553990, Lj3g3v3627860, Lj3g3v3639740, Lj3g3v3640240, Lj3g3v3712330, Lj3g3v3736610, Lj3g3v3752180, Lj4g3v0000040, Lj4g3v0000070, Lj4g3v0000080, Lj4g3v0070930, Lj4g3v0072430, Lj4g3v0094970,
Lj4g3v0094990, Lj4g3v0095000, Lj4g3v0097300, Lj4g3v0109410, Lj4g3v0119610, Lj4g3v0119900, Lj4g3v0119910, Lj4g3v0120020, Lj4g3v0120030, Lj4g3v0151580, Lj4g3v0153720, Lj4g3v0153800, Lj4g3v0153980, Lj4g3v0166240, Lj4g3v0189800, Lj4g3v0189910, Lj4g3v0210360, Lj4g3v0254210, Lj4g3v0268700, Lj4g3v0279770, Lj4g3v0280920, Lj4g3v0280930, Lj4g3v0280940, Lj4g3v0282320, Lj4g3v0282330,
Lj4g3v0285420, Lj4g3v0285490, Lj4g3v0286050, Lj4g3v0341050, Lj4g3v0341090, Lj4g3v0341240, Lj4g3v0353430, Lj4g3v0353440, Lj4g3v0365690, Lj4g3v0365710, Lj4g3v0386190, Lj4g3v0409560, Lj4g3v0411580, Lj4g3v0423060, Lj4g3v0423100, Lj4g3v0423140, Lj4g3v0450030, Lj4g3v0450170, Lj4g3v0472810, Lj4g3v0473270, Lj4g3v0473290, Lj4g3v0484710, Lj4g3v0485120, Lj4g3v0485260, Lj4g3v0485300,
Lj4g3v0510230, Lj4g3v0537650, Lj4g3v0548830, Lj4g3v0575620, Lj4g3v0586770, Lj4g3v0586780, Lj4g3v0644070, Lj4g3v0666960, Lj4g3v0668100, Lj4g3v0668110, Lj4g3v0668350, Lj4g3v0668410, Lj4g3v0680880, Lj4g3v0680890, Lj4g3v0684260, Lj4g3v0685340, Lj4g3v0768360, Lj4g3v0818950, Lj4g3v0901360, Lj4g3v0937770, Lj4g3v0949950, Lj4g3v0962280, Lj4g3v1021120, Lj4g3v1034170, Lj4g3v1037740,
Lj4g3v1073610, Lj4g3v1073760, Lj4g3v1107420, Lj4g3v1118420, Lj4g3v1154280, Lj4g3v1188680, Lj4g3v1188690, Lj4g3v1215040, Lj4g3v1217170, Lj4g3v1223720, Lj4g3v1237990, Lj4g3v1273810, Lj4g3v1286090, Lj4g3v1287370, Lj4g3v1288480, Lj4g3v1303720, Lj4g3v1314860, Lj4g3v1316120, Lj4g3v1316220, Lj4g3v1327580, Lj4g3v1329080, Lj4g3v1330160, Lj4g3v1330850, Lj4g3v1331710, Lj4g3v1332940,
Lj4g3v1334740, Lj4g3v1334830, Lj4g3v1334870, Lj4g3v1334970, Lj4g3v1345680, Lj4g3v1345800, Lj4g3v1386900, Lj4g3v1388250, Lj4g3v1389050, Lj4g3v1389500, Lj4g3v1412190, Lj4g3v1427520, Lj4g3v1464060, Lj4g3v1535100, Lj4g3v1683110, Lj4g3v1683220, Lj4g3v1722990, Lj4g3v1736190, Lj4g3v1785950, Lj4g3v1790230, Lj4g3v1865750, Lj4g3v1880360, Lj4g3v1880390, Lj4g3v1880650, Lj4g3v1881750,
Lj4g3v1881850, Lj4g3v1881890, Lj4g3v1896060, Lj4g3v1899890, Lj4g3v1936570, Lj4g3v1958780, Lj4g3v1958790, Lj4g3v1972140, Lj4g3v1983310, Lj4g3v1983370, Lj4g3v1999870, Lj4g3v2001930, Lj4g3v2001940, Lj4g3v2016210, Lj4g3v2020480, Lj4g3v2020560, Lj4g3v2046170, Lj4g3v2058320, Lj4g3v2078360, Lj4g3v2081460, Lj4g3v2093700, Lj4g3v2120310, Lj4g3v2139510, Lj4g3v2139520, Lj4g3v2139590,
Lj4g3v2139990, Lj4g3v2172520, Lj4g3v2172550, Lj4g3v2172820, Lj4g3v2179150, Lj4g3v2179160, Lj4g3v2179170, Lj4g3v2179290, Lj4g3v2215110, Lj4g3v2215610, Lj4g3v2227900, Lj4g3v2263950, Lj4g3v2265220, Lj4g3v2265230, Lj4g3v2265240, Lj4g3v2267390, Lj4g3v2267400, Lj4g3v2267490, Lj4g3v2289100, Lj4g3v2297150, Lj4g3v2400520, Lj4g3v2401030, Lj4g3v2401050, Lj4g3v2468410, Lj4g3v2478490,
Lj4g3v2539170, Lj4g3v2551470, Lj4g3v2593490, Lj4g3v2604220, Lj4g3v2618580, Lj4g3v2618620, Lj4g3v2630940, Lj4g3v2644180, Lj4g3v2692530, Lj4g3v2692540, Lj4g3v2692560, Lj4g3v2717040, Lj4g3v2731660, Lj4g3v2742720, Lj4g3v2742800, Lj4g3v2754230, Lj4g3v2785750, Lj4g3v2786860, Lj4g3v2820150, Lj4g3v2820160, Lj4g3v2846380, Lj4g3v2882190, Lj4g3v2883320, Lj4g3v2916460, Lj4g3v2916470,
Lj4g3v2917640, Lj4g3v2949810, Lj4g3v2963440, Lj4g3v2963580, Lj4g3v2990070, Lj4g3v2990110, Lj4g3v2991210, Lj4g3v3001270, Lj4g3v3002430, Lj4g3v3002570, Lj4g3v3002640, Lj4g3v3003870, Lj4g3v3014190, Lj4g3v3014560, Lj4g3v3014890, Lj4g3v3015120, Lj4g3v3044950, Lj4g3v3044960, Lj4g3v3045110, Lj4g3v3071580, Lj4g3v3071660, Lj4g3v3096070, Lj4g3v3097110, Lj4g3v3099410, Lj4g3v3099580,
Lj4g3v3099590, Lj4g3v3111690, Lj4g3v3113200, Lj4g3v3113210, Lj4g3v3113370, Lj4g3v3113380, Lj4g3v3113490, Lj4g3v3114280, Lj4g3v3114290, Lj4g3v3115090, Lj5g3v0024210, Lj5g3v0035400, Lj5g3v0068770, Lj5g3v0104780, Lj5g3v0104810, Lj5g3v0108170, Lj5g3v0123200, Lj5g3v0144410, Lj5g3v0175610, Lj5g3v0196970, Lj5g3v0254350, Lj5g3v0265870, Lj5g3v0290690, Lj5g3v0290720, Lj5g3v0296080,
Lj5g3v0296090, Lj5g3v0296230, Lj5g3v0297300, Lj5g3v0348740, Lj5g3v0348750, Lj5g3v0404770, Lj5g3v0405010, Lj5g3v0412360, Lj5g3v0434820, Lj5g3v0473560, Lj5g3v0483810, Lj5g3v0510880, Lj5g3v0510890, Lj5g3v0526370, Lj5g3v0526380, Lj5g3v0528710, Lj5g3v0528720, Lj5g3v0529190, Lj5g3v0554390, Lj5g3v0585470, Lj5g3v0614340, Lj5g3v0614510, Lj5g3v0615030, Lj5g3v0615290, Lj5g3v0641380,
Lj5g3v0641400, Lj5g3v0642640, Lj5g3v0642650, Lj5g3v0659400, Lj5g3v0659610, Lj5g3v0659620, Lj5g3v0659910, Lj5g3v0670090, Lj5g3v0670130, Lj5g3v0670880, Lj5g3v0681210, Lj5g3v0706580, Lj5g3v0706590, Lj5g3v0706690, Lj5g3v0706700, Lj5g3v0724400, Lj5g3v0725750, Lj5g3v0746890, Lj5g3v0747070, Lj5g3v0769500, Lj5g3v0769570, Lj5g3v0780760, Lj5g3v0817550, Lj5g3v0837690, Lj5g3v0841270,
Lj5g3v0845640, Lj5g3v0868120, Lj5g3v0868150, Lj5g3v0868420, Lj5g3v0878240, Lj5g3v0878250, Lj5g3v0890570, Lj5g3v0920940, Lj5g3v0921290, Lj5g3v0931430, Lj5g3v0931560, Lj5g3v0931570, Lj5g3v0941700, Lj5g3v0962500, Lj5g3v0962550, Lj5g3v0963180, Lj5g3v0963200, Lj5g3v0976270, Lj5g3v0998620, Lj5g3v1015270, Lj5g3v1015790, Lj5g3v1015850, Lj5g3v1037120, Lj5g3v1073920, Lj5g3v1117150,
Lj5g3v1117300, Lj5g3v1131730, Lj5g3v1134060, Lj5g3v1168760, Lj5g3v1171000, Lj5g3v1174210, Lj5g3v1174240, Lj5g3v1174350, Lj5g3v1174380, Lj5g3v1174550, Lj5g3v1174560, Lj5g3v1175610, Lj5g3v1175630, Lj5g3v1176710, Lj5g3v1176960, Lj5g3v1190150, Lj5g3v1200200, Lj5g3v1204370, Lj5g3v1208140, Lj5g3v1208190, Lj5g3v1208240, Lj5g3v1265040, Lj5g3v1302260, Lj5g3v1303350, Lj5g3v1303370,
Lj5g3v1415290, Lj5g3v1426520, Lj5g3v1452320, Lj5g3v1497950, Lj5g3v1497960, Lj5g3v1497970, Lj5g3v1498060, Lj5g3v1498070, Lj5g3v1498350, Lj5g3v1511500, Lj5g3v1530000, Lj5g3v1530130, Lj5g3v1533480, Lj5g3v1533490, Lj5g3v1538660, Lj5g3v1602260, Lj5g3v1627910, Lj5g3v1627920, Lj5g3v1631060, Lj5g3v1699400, Lj5g3v1712580, Lj5g3v1723880, Lj5g3v1770440, Lj5g3v1788210, Lj5g3v1793390,
Lj5g3v1811610, Lj5g3v1813870, Lj5g3v1814930, Lj5g3v1853110, Lj5g3v1853130, Lj5g3v1903720, Lj5g3v1927330, Lj5g3v1949790, Lj5g3v1949840, Lj5g3v1988670, Lj5g3v1988750, Lj5g3v2013550, Lj5g3v2045020, Lj5g3v2045030, Lj5g3v2045210, Lj5g3v2045480, Lj5g3v2045540, Lj5g3v2045580, Lj5g3v2065200, Lj5g3v2099720, Lj5g3v2099760, Lj5g3v2112160, Lj5g3v2112290, Lj5g3v2113420, Lj5g3v2133640,
Lj5g3v2146940, Lj5g3v2234510, Lj5g3v2241000, Lj5g3v2241110, Lj5g3v2241220, Lj5g3v2241230, Lj5g3v2244570, Lj5g3v2258350, Lj5g3v2258470, Lj5g3v2264000, Lj5g3v2288590, Lj5g3v2302900, Lj6g3v0046650, Lj6g3v0083170, Lj6g3v0083280, Lj6g3v0096470, Lj6g3v0108680, Lj6g3v0204620, Lj6g3v0326390, Lj6g3v0352670, Lj6g3v0410530, Lj6g3v0410610, Lj6g3v0434040, Lj6g3v0434050, Lj6g3v0437390,
Lj6g3v0462290, Lj6g3v0469890, Lj6g3v0486200, Lj6g3v0519470, Lj6g3v0521670, Lj6g3v0523960, Lj6g3v0551670, Lj6g3v0585170, Lj6g3v0585500, Lj6g3v0585680, Lj6g3v0585690, Lj6g3v0609740, Lj6g3v0609860, Lj6g3v0609870, Lj6g3v0610880, Lj6g3v0647580, Lj6g3v0670010, Lj6g3v0694450, Lj6g3v0727800, Lj6g3v0727810, Lj6g3v0753190, Lj6g3v0757860, Lj6g3v0777300, Lj6g3v0779860, Lj6g3v0792090,
Lj6g3v0815550, Lj6g3v0820210, Lj6g3v0920630, Lj6g3v0920670, Lj6g3v0920910, Lj6g3v0925690, Lj6g3v0927110, Lj6g3v0927630, Lj6g3v0933460, Lj6g3v0935860, Lj6g3v0962730, Lj6g3v0963650, Lj6g3v1008140, Lj6g3v1018300, Lj6g3v1055560, Lj6g3v1065660, Lj6g3v1065800, Lj6g3v1077830, Lj6g3v1077890, Lj6g3v1077900, Lj6g3v1077910, Lj6g3v1077970, Lj6g3v1078370, Lj6g3v1078420, Lj6g3v1078550,
Lj6g3v1078610, Lj6g3v1088820, Lj6g3v1090140, Lj6g3v1162860, Lj6g3v1177310, Lj6g3v1211500, Lj6g3v1228360, Lj6g3v1280830, Lj6g3v1318590, Lj6g3v1318600, Lj6g3v1332000, Lj6g3v1358570, Lj6g3v1372080, Lj6g3v1382160, Lj6g3v1392590, Lj6g3v1392620, Lj6g3v1412680, Lj6g3v1412700, Lj6g3v1446640, Lj6g3v1468280, Lj6g3v1513530, Lj6g3v1513620, Lj6g3v1538060, Lj6g3v1538120, Lj6g3v1559280,
Lj6g3v1561410, Lj6g3v1629760, Lj6g3v1629770, Lj6g3v1629990, Lj6g3v1676420, Lj6g3v1692510, Lj6g3v1692880, Lj6g3v1693480, Lj6g3v1693910, Lj6g3v1693920, Lj6g3v1694970, Lj6g3v1706160, Lj6g3v1708400, Lj6g3v1753130, Lj6g3v1753140, Lj6g3v1753250, Lj6g3v1764530, Lj6g3v1812010, Lj6g3v1878770, Lj6g3v1878810, Lj6g3v1880080, Lj6g3v1880270, Lj6g3v1914550, Lj6g3v1915630, Lj6g3v1915640,
Lj6g3v1915650, Lj6g3v1931760, Lj6g3v1931770, Lj6g3v1966860, Lj6g3v1967030, Lj6g3v1984610, Lj6g3v2055750, Lj6g3v2077990, Lj6g3v2130140, Lj6g3v2132210, Lj6g3v2222120, Lj6g3v2255740, Lj6g3v2256790, Ljchlorog3v0000320, Ljchlorog3v0000630, Ljchlorog3v0003450, Ljchlorog3v0010660, Ljchlorog3v0010670, Ljchlorog3v0010680, Ljmitog3v0000270, Ljmitog3v0000290
